Cell Envelope Biosynthesis in Couchioplanes caeruleus subsp caeruleus DSM 43634
Subsystem of EMBL GEMs Couchioplanes caeruleus subsp caeruleus DSM 43634, a genome-scale metabolic model of Couchioplanes caeruleus subsp caeruleus DSM 43634. It holds 110 reactions and 52 genes.
The model file names no subsystems; reactions are grouped by the subsystem or pathway that their identifiers have in BiGG, VMH, KEGG or MetaCyc, so a group may be only a fragment of its pathway.

reaction | equation | compartment | EC | gene rule | PMID
3OAR40: 3-oxoacyl-[acyl-carrier-protein] reductase (n-C4:0) | Acetoacetyl-ACP + H+ + Nicotinamide adenine dinucleotide phosphate - reduced <=> (3R)-3-Hydroxyacyl-[acyl-carrier protein] + Nicotinamide adenine dinucleotide phosphate | cytosol | 1.1.1.100 | WP_071804197.1 or WP_071806717.1 or WP_071808267.1 or WP_071808938.1 | -
3HAD40: 3-hydroxyacyl-[acyl-carrier-protein] dehydratase (n-C4:0) | (3R)-3-Hydroxyacyl-[acyl-carrier protein] => But-2-enoyl-[acyl-carrier protein] + H2O | cytosol | 4.2.1.58 | - | -
EAR40x: Enoyl-[acyl-carrier-protein] reductase (NADH) (n-C4:0) | But-2-enoyl-[acyl-carrier protein] + H+ + Nicotinamide adenine dinucleotide - reduced => Butyryl-ACP (n-C4:0ACP) + Nicotinamide adenine dinucleotide | cytosol | 2.3.1.- | WP_071806491.1 | -
3OAS60: 3-oxoacyl-[acyl-carrier-protein] synthase (n-C6:0) | Butyryl-ACP (n-C4:0ACP) + H+ + Malonyl-[acyl-carrier protein] => 3-Oxohexanoyl-[acyl-carrier protein] + Acyl carrier protein + CO2 | cytosol | 2.3.1.86 | WP_071802703.1 or WP_071803559.1 or WP_071806199.1 or WP_071808503.1 | -
3OAR60: 3-oxoacyl-[acyl-carrier-protein] reductase (n-C6:0) | 3-Oxohexanoyl-[acyl-carrier protein] + H+ + Nicotinamide adenine dinucleotide phosphate - reduced <=> (R)-3-Hydroxyhexanoyl-[acyl-carrier protein] + Nicotinamide adenine dinucleotide phosphate | cytosol | 2.3.1.86 | WP_071804197.1 or WP_071806717.1 or WP_071808267.1 or WP_071808938.1 | -
3HAD60: 3-hydroxyacyl-[acyl-carrier-protein] dehydratase (n-C6:0) | (R)-3-Hydroxyhexanoyl-[acyl-carrier protein] => H2O + Trans-Hex-2-enoyl-[acyl-carrier protein] | cytosol | 4.2.1.59 | - | -
EAR60x: Enoyl-[acyl-carrier-protein] reductase (NADH) (n-C6:0) | H+ + Nicotinamide adenine dinucleotide - reduced + Trans-Hex-2-enoyl-[acyl-carrier protein] => Hexanoyl-ACP (n-C6:0ACP) + Nicotinamide adenine dinucleotide | cytosol | 2.3.1.- | WP_071806491.1 | -
3OAS80: 3-oxoacyl-[acyl-carrier-protein] synthase (n-C8:0) | H+ + Hexanoyl-ACP (n-C6:0ACP) + Malonyl-[acyl-carrier protein] => 3-Oxooctanoyl-[acyl-carrier protein] + Acyl carrier protein + CO2 | cytosol | 2.3.1.86 | WP_071802703.1 or WP_071803559.1 or WP_071806199.1 or WP_071808503.1 | -
3OAR80: 3-oxoacyl-[acyl-carrier-protein] reductase (n-C8:0) | 3-Oxooctanoyl-[acyl-carrier protein] + H+ + Nicotinamide adenine dinucleotide phosphate - reduced <=> (R)-3-Hydroxyoctanoyl-[acyl-carrier protein] + Nicotinamide adenine dinucleotide phosphate | cytosol | 2.3.1.86 | WP_071804197.1 or WP_071806717.1 or WP_071808267.1 or WP_071808938.1 | -
AACPS1: Acyl-[acyl-carrier-protein] synthetase (n-C14:0) | Acyl carrier protein + ATP + Tetradecanoate (n-C14:0) => AMP + Myristoyl-ACP (n-C14:0ACP) + Diphosphate | cytosol | 6.2.1.20 | WP_071808812.1 | -
3OAS160: 3-oxoacyl-[acyl-carrier-protein] synthase (n-C16:0) | H+ + Malonyl-[acyl-carrier protein] + Myristoyl-ACP (n-C14:0ACP) => 3-Oxohexadecanoyl-[acyl-carrier protein] + Acyl carrier protein + CO2 | cytosol | 2.3.1.86 | WP_071802703.1 or WP_071803559.1 or WP_071806199.1 or WP_071808503.1 | -
3OAR160: 3-oxoacyl-[acyl-carrier-protein] reductase (n-C16:0) | 3-Oxohexadecanoyl-[acyl-carrier protein] + H+ + Nicotinamide adenine dinucleotide phosphate - reduced <=> R-3-hydroxypalmitoyl-[acyl-carrier protein] + Nicotinamide adenine dinucleotide phosphate | cytosol | 2.3.1.86 | WP_071804197.1 or WP_071806717.1 or WP_071808267.1 or WP_071808938.1 | -
3HAD160: 3-hydroxyacyl-[acyl-carrier-protein] dehydratase (n-C16:0) | R-3-hydroxypalmitoyl-[acyl-carrier protein] => H2O + Trans-Hexadec-2-enoyl-[acyl-carrier protein] | cytosol | 4.2.1.59 | - | -
EAR160x: Enoyl-[acyl-carrier-protein] reductase (NADH) (n-C16:0) | H+ + Nicotinamide adenine dinucleotide - reduced + Trans-Hexadec-2-enoyl-[acyl-carrier protein] => Nicotinamide adenine dinucleotide + Palmitoyl-ACP (n-C16:0ACP) | cytosol | 1.3.1.9 | WP_071806491.1 | -
3OAS180: 3-oxoacyl-[acyl-carrier-protein] synthase (n-C18:0) | H+ + Malonyl-[acyl-carrier protein] + Palmitoyl-ACP (n-C16:0ACP) => 3-Oxooctadecanoyl-[acyl-carrier protein] + Acyl carrier protein + CO2 | cytosol | 2.3.1.41 | WP_071802703.1 or WP_071806199.1 or WP_071808503.1 | -
3OAR180: 3-oxoacyl-[acyl-carrier-protein] reductase (n-C18:0) | 3-Oxooctadecanoyl-[acyl-carrier protein] + H+ + Nicotinamide adenine dinucleotide phosphate - reduced <=> (R)-3-Hydroxyoctadecanoyl-[acyl-carrier protein] + Nicotinamide adenine dinucleotide phosphate | cytosol | 1.1.1.100 | WP_071804197.1 or WP_071806717.1 or WP_071808267.1 or WP_071808938.1 | -
3HAD180: 3-hydroxyacyl-[acyl-carrier-protein] dehydratase (n-C18:0) | (R)-3-Hydroxyoctadecanoyl-[acyl-carrier protein] => H2O + Trans-octadec-2-enoyl-[acyl-carrier protein] | cytosol | 4.2.1.61 | - | -
EAR180x: Enoyl-[acyl-carrier-protein] reductase (NADH) (n-C18:0) | H+ + Nicotinamide adenine dinucleotide - reduced + Trans-octadec-2-enoyl-[acyl-carrier protein] => Nicotinamide adenine dinucleotide + Octadecanoyl-ACP (n-C18:0ACP) | cytosol | 1.3.1.9 | WP_071806491.1 | -
AACPS2: Acyl-[acyl-carrier-protein] synthetase  (n-C14:1) | Acyl carrier protein + ATP + Tetradecenoate (n-C14:1) => AMP + Diphosphate + Cis-tetradec-7-enoyl-[acyl-carrier protein] (n-C14:1) | cytosol | 6.2.1.20 | WP_071808812.1 | -
3OAS161: 3-oxoacyl-[acyl-carrier-protein] synthase (n-C16:1) | H+ + Malonyl-[acyl-carrier protein] + Cis-tetradec-7-enoyl-[acyl-carrier protein] (n-C14:1) => 3-oxo-cis-palm-9-eoyl-[acyl-carrier protein] + Acyl carrier protein + CO2 | cytosol | 2.3.1.41 | WP_071802703.1 or WP_071806199.1 or WP_071808503.1 | -
3OAR161: 3-oxoacyl-[acyl-carrier-protein] reductase (n-C16:1) | 3-oxo-cis-palm-9-eoyl-[acyl-carrier protein] + H+ + Nicotinamide adenine dinucleotide phosphate - reduced => (R)-3-hydroxy-cis-palm-9-eoyl-[acyl-carrier protein] + Nicotinamide adenine dinucleotide phosphate | cytosol | 1.1.1.100 | WP_071804197.1 or WP_071806717.1 or WP_071808267.1 or WP_071808938.1 | -
3HAD161: 3-hydroxyacyl-[acyl-carrier-protein] dehydratase (n-C16:1) | (R)-3-hydroxy-cis-palm-9-eoyl-[acyl-carrier protein] => H2O + Trans-3-cis-9-palmitoleoyl-[acyl-carrier protein] | cytosol | 4.2.1.61 | - | -
EAR161x: Enoyl-[acyl-carrier-protein] reductase (NADH) (n-C16:1) | H+ + Nicotinamide adenine dinucleotide - reduced + Trans-3-cis-9-palmitoleoyl-[acyl-carrier protein] => Cis-hexadec-9-enoyl-[acyl-carrier protein] (n-C16:1) + Nicotinamide adenine dinucleotide | cytosol | 1.3.1.9 | WP_071806491.1 | -
3OAS181: 3-oxoacyl-[acyl-carrier-protein] synthase (n-C18:1) | H+ + Cis-hexadec-9-enoyl-[acyl-carrier protein] (n-C16:1) + Malonyl-[acyl-carrier protein] => 3-oxo-cis-vacc-11-enoyl-[acyl-carrier protein] + Acyl carrier protein + CO2 | cytosol | 2.3.1.179 | WP_071802703.1 or WP_071806199.1 or WP_071808503.1 | -
3OAR181: 3-oxoacyl-[acyl-carrier-protein] reductase (n-C18:1) | 3-oxo-cis-vacc-11-enoyl-[acyl-carrier protein] + H+ + Nicotinamide adenine dinucleotide phosphate - reduced => (R)-3-hydroxy-cis-vacc-11-enoyl-[acyl-carrier protein] + Nicotinamide adenine dinucleotide phosphate | cytosol | 1.1.1.100 | WP_071804197.1 or WP_071806717.1 or WP_071808267.1 or WP_071808938.1 | -
3HAD181: 3-hydroxyacyl-[acyl-carrier-protein] dehydratase (n-C18:1) | (R)-3-hydroxy-cis-vacc-11-enoyl-[acyl-carrier protein] => H2O + Trans-3-cis-11-vacceoyl-[acyl-carrier protein] | cytosol | 4.2.1.61 | - | -
EAR181x: Enoyl-[acyl-carrier-protein] reductase (NADH) (n-C18:1) | H+ + Nicotinamide adenine dinucleotide - reduced + Trans-3-cis-11-vacceoyl-[acyl-carrier protein] => Nicotinamide adenine dinucleotide + Cis-octadec-11-enoyl-[acyl-carrier protein] (n-C18:1) | cytosol | 1.3.1.9 | WP_071806491.1 | -
AACPS3: Acyl-[acyl-carrier-protein] synthetase  (n-C16:0) | Acyl carrier protein + ATP + Hexadecanoate (n-C16:0) => AMP + Palmitoyl-ACP (n-C16:0ACP) + Diphosphate | cytosol | 6.2.1.20 | WP_071808812.1 | -
AACPS4: Acyl-[acyl-carrier-protein] synthetase  (n-C16:1) | Acyl carrier protein + ATP + Hexadecenoate (n-C16:1) => AMP + Cis-hexadec-9-enoyl-[acyl-carrier protein] (n-C16:1) + Diphosphate | cytosol | - | WP_071808812.1 | -
AACPS5: Acyl-[acyl-carrier-protein] synthetase  (n-C18:1) | Acyl carrier protein + ATP + Octadecenoate (n-C18:1) => AMP + Cis-octadec-11-enoyl-[acyl-carrier protein] (n-C18:1) + Diphosphate | cytosol | - | WP_071808812.1 | -
AACPS6: Acyl-[acyl-carrier-protein] synthetase  (n-C18:0) | Acyl carrier protein + ATP + Octadecanoate (n-C18:0) => AMP + Octadecanoyl-ACP (n-C18:0ACP) + Diphosphate | cytosol | 6.2.1.20 | WP_071808812.1 | -
AACPS7: Acyl-[acyl-carrier-protein] synthetase  (n-C12:0) | Acyl carrier protein + ATP + Dodecanoate (n-C12:0) => AMP + Dodecanoyl-ACP (n-C12:0ACP) + Diphosphate | cytosol | 6.2.1. | WP_071808812.1 | -
3OAS140: 3-oxoacyl-[acyl-carrier-protein] synthase (n-C14:0) | Dodecanoyl-ACP (n-C12:0ACP) + H+ + Malonyl-[acyl-carrier protein] => 3-Oxotetradecanoyl-[acyl-carrier protein] + Acyl carrier protein + CO2 | cytosol | 2.3.1.86 | WP_071802703.1 or WP_071803559.1 or WP_071806199.1 or WP_071808503.1 | -
3OAR140: 3-oxoacyl-[acyl-carrier-protein] reductase (n-C14:0) | 3-Oxotetradecanoyl-[acyl-carrier protein] + H+ + Nicotinamide adenine dinucleotide phosphate - reduced <=> (R)-3-Hydroxytetradecanoyl-[acyl-carrier protein] + Nicotinamide adenine dinucleotide phosphate | cytosol | 2.3.1.86 | WP_071804197.1 or WP_071806717.1 or WP_071808267.1 or WP_071808938.1 | -
AACPS8: Acyl-[acyl-carrier-protein] synthetase  (n-C10:0) | Acyl carrier protein + ATP + Decanoate (n-C10:0) => AMP + Decanoyl-ACP (n-C10:0ACP) + Diphosphate | cytosol | 6.2.1.20 | WP_071808812.1 | -
3OAS120: 3-oxoacyl-[acyl-carrier-protein] synthase (n-C12:0) | Decanoyl-ACP (n-C10:0ACP) + H+ + Malonyl-[acyl-carrier protein] => 3-Oxododecanoyl-[acyl-carrier protein] + Acyl carrier protein + CO2 | cytosol | 2.3.1.86 | WP_071802703.1 or WP_071803559.1 or WP_071806199.1 or WP_071808503.1 | -
3OAR120: 3-oxoacyl-[acyl-carrier-protein] reductase (n-C12:0) | 3-Oxododecanoyl-[acyl-carrier protein] + H+ + Nicotinamide adenine dinucleotide phosphate - reduced <=> (R)-3-Hydroxydodecanoyl-[acyl-carrier protein] + Nicotinamide adenine dinucleotide phosphate | cytosol | 2.3.1.86 | WP_071804197.1 or WP_071806717.1 or WP_071808267.1 or WP_071808938.1 | -
AACPS9: Acyl-[acyl-carrier-protein] synthetase  (n-C8:0) | Acyl carrier protein + ATP + Octanoate (n-C8:0) => AMP + Octanoyl-ACP (n-C8:0ACP) + Diphosphate | cytosol | 6.2.1. | WP_071808812.1 | -
3OAS100: 3-oxoacyl-[acyl-carrier-protein] synthase (n-C10:0) | H+ + Malonyl-[acyl-carrier protein] + Octanoyl-ACP (n-C8:0ACP) => 3-Oxodecanoyl-[acyl-carrier protein] + Acyl carrier protein + CO2 | cytosol | 2.3.1.86 | WP_071802703.1 or WP_071803559.1 or WP_071806199.1 or WP_071808503.1 | -
3OAR100: 3-oxoacyl-[acyl-carrier-protein] reductase (n-C10:0) | 3-Oxodecanoyl-[acyl-carrier protein] + H+ + Nicotinamide adenine dinucleotide phosphate - reduced <=> (R)-3-Hydroxydecanoyl-[acyl-carrier protein] + Nicotinamide adenine dinucleotide phosphate | cytosol | 2.3.1.86 | WP_071804197.1 or WP_071806717.1 or WP_071808267.1 or WP_071808938.1 | -
3HAD100: 3-hydroxyacyl-[acyl-carrier-protein] dehydratase (n-C10:0) | (R)-3-Hydroxydecanoyl-[acyl-carrier protein] => H2O + Trans-Dec-2-enoyl-[acyl-carrier protein] | cytosol | 4.2.1.59 | - | -
EAR100x: Enoyl-[acyl-carrier-protein] reductase (NADH) (n-C10:0) | H+ + Nicotinamide adenine dinucleotide - reduced + Trans-Dec-2-enoyl-[acyl-carrier protein] => Decanoyl-ACP (n-C10:0ACP) + Nicotinamide adenine dinucleotide | cytosol | 2.3.1.- | WP_071806491.1 | -
T2DECAI: Trans-2-decenoyl-ACP isomerase | Trans-Dec-2-enoyl-[acyl-carrier protein] <=> Cis-dec-3-enoyl-[acyl-carrier protein] (n-C10:1) | cytosol | - | - | -
3OAS121: 3-oxoacyl-[acyl-carrier-protein] synthase (n-C12:1) | Cis-dec-3-enoyl-[acyl-carrier protein] (n-C10:1) + H+ + Malonyl-[acyl-carrier protein] => 3-oxo-cis-dodec-5-enoyl-[acyl-carrier protein] + Acyl carrier protein + CO2 | cytosol | 2.3.1.41 | WP_071802703.1 or WP_071806199.1 or WP_071808503.1 | -
3OAR121: 3-oxoacyl-[acyl-carrier-protein] reductase (n-C12:1) | 3-oxo-cis-dodec-5-enoyl-[acyl-carrier protein] + H+ + Nicotinamide adenine dinucleotide phosphate - reduced => (R)-3-hydroxy-cis-dodec-5-enoyl-[acyl-carrier protein] + Nicotinamide adenine dinucleotide phosphate | cytosol | 1.1.1.100 | WP_071804197.1 or WP_071806717.1 or WP_071808267.1 or WP_071808938.1 | -
3HAD121: 3-hydroxyacyl-[acyl-carrier-protein] dehydratase (n-C12:1) | (R)-3-hydroxy-cis-dodec-5-enoyl-[acyl-carrier protein] => H2O + Trans-3-cis-5-dodecenoyl-[acyl-carrier protein] | cytosol | 4.2.1.61 | - | -
EAR121x: Enoyl-[acyl-carrier-protein] reductase (NADH) (n-C12:1) | H+ + Nicotinamide adenine dinucleotide - reduced + Trans-3-cis-5-dodecenoyl-[acyl-carrier protein] => Cis-dodec-5-enoyl-[acyl-carrier protein] (n-C12:1) + Nicotinamide adenine dinucleotide | cytosol | 1.3.1.9 | WP_071806491.1 | -
3OAS141: 3-oxoacyl-[acyl-carrier-protein] synthase (n-C14:1) | Cis-dodec-5-enoyl-[acyl-carrier protein] (n-C12:1) + H+ + Malonyl-[acyl-carrier protein] => 3-oxo-cis-myristol-7-eoyl-[acyl-carrier protein] + Acyl carrier protein + CO2 | cytosol | 2.3.1.41 | WP_071802703.1 or WP_071806199.1 or WP_071808503.1 | -
3OAR141: 3-oxoacyl-[acyl-carrier-protein] reductase (n-C14:1) | 3-oxo-cis-myristol-7-eoyl-[acyl-carrier protein] + H+ + Nicotinamide adenine dinucleotide phosphate - reduced => (R)-3-hydroxy-cis-myristol-7-eoyl-[acyl-carrier protein] + Nicotinamide adenine dinucleotide phosphate | cytosol | 1.1.1.100 | WP_071804197.1 or WP_071806717.1 or WP_071808267.1 or WP_071808938.1 | -
3HAD141: 3-hydroxyacyl-[acyl-carrier-protein] dehydratase (n-C14:1) | (R)-3-hydroxy-cis-myristol-7-eoyl-[acyl-carrier protein] => H2O + Trans-3-cis-7-myristoleoyl-[acyl-carrier protein] | cytosol | 4.2.1.61 | - | -
EAR141x: Enoyl-[acyl-carrier-protein] reductase (NADH) (n-C14:1) | H+ + Nicotinamide adenine dinucleotide - reduced + Trans-3-cis-7-myristoleoyl-[acyl-carrier protein] => Nicotinamide adenine dinucleotide + Cis-tetradec-7-enoyl-[acyl-carrier protein] (n-C14:1) | cytosol | 1.3.1.9 | WP_071806491.1 | -
ALAALAr: D-alanine-D-alanine ligase (reversible) | 2 D-Alanine + ATP <=> ADP + D-Alanyl-D-alanine + H+ + Phosphate | cytosol | 6.3.2.4 | WP_071805716.1 or WP_071806271.1 or WP_071810097.1 | -
UGMDDS: UDP-N-acetylmuramoyl-L-alanyl-D-glutamyl-meso-2,6-diaminopimeloyl-D-alanyl-D-alanine synthetase | D-Alanyl-D-alanine + ATP + UDP-N-acetylmuramoyl-L-alanyl-D-gamma-glutamyl-meso-2,6-diaminopimelate => ADP + H+ + Phosphate + UDP-N-acetylmuramoyl-L-alanyl-D-glutamyl-meso-2,6-diaminopimeloyl-D-alanyl-D-alanine | cytosol | 6.3.2.10 | WP_071808654.1 | -
PAPPT3: Phospho-N-acetylmuramoyl-pentapeptide-transferase (meso-2,6-diaminopimelate) | Undecaprenyl phosphate + UDP-N-acetylmuramoyl-L-alanyl-D-glutamyl-meso-2,6-diaminopimeloyl-D-alanyl-D-alanine => Undecaprenyl-diphospho-N-acetylmuramoyl-L-alanyl-D-glutamyl-meso-2,6-diaminopimeloyl-D-alanyl-D-alanine + UMP | cytosol | 2.7.8.13 | WP_071806128.1 | -
UAGPT3: UDP-N-acetylglucosamine-N-acetylmuramyl-(pentapeptide)pyrophosphoryl-undecaprenol N-acetylglucosamine transferase | UDP-N-acetyl-D-glucosamine + Undecaprenyl-diphospho-N-acetylmuramoyl-L-alanyl-D-glutamyl-meso-2,6-diaminopimeloyl-D-alanyl-D-alanine => H+ + Undecaprenyl-diphospho-N-acetylmuramoyl-(N-acetylglucosamine)-L-ala-D-glu-meso-2,6-diaminopimeloyl-D-ala-D-ala + UDP | cytosol | 2.4.1.227 | WP_071806130.1 | -
UAAGMDt: PBP substrate translocator | Undecaprenyl-diphospho-N-acetylmuramoyl-(N-acetylglucosamine)-L-ala-D-glu-meso-2,6-diaminopimeloyl-D-ala-D-ala [cytosol] <=> Undecaprenyl-diphospho-N-acetylmuramoyl-(N-acetylglucosamine)-L-ala-D-glu-meso-2,6-diaminopimeloyl-D-ala-D-ala [extracellular space] | several | - | WP_071805040.1 | -
MPTG2ex: Murein polymerizing transglycosylase 2 (three linked units) | Two linked disacharide pentapeptide murein units (uncrosslinked, middle of chain) + Undecaprenyl-diphospho-N-acetylmuramoyl-(N-acetylglucosamine)-L-ala-D-glu-meso-2,6-diaminopimeloyl-D-ala-D-ala => H+ + Three linked disacharide pentapeptide murein units (uncrosslinked, middle of chain) + Undecaprenyl diphosphate | extracellular space | - | WP_071805794.1 | -
MCTP2Aex: Murein crosslinking transpeptidase 1A:(A2pm->D-ala) (periplasm) | Three linked disacharide pentapeptide murein units (uncrosslinked, middle of chain) => 2 D-Alanine + Three disacharide linked murein units (pentapeptide crosslinked tetrapeptide (A2pm->D-ala) tetrapeptide corsslinked tetrapeptide (A2pm->D-ala)) (middle of chain) | extracellular space | - | WP_071805794.1 | -
MPTGex: Murein polymerizing transglycosylase | 2 Undecaprenyl-diphospho-N-acetylmuramoyl-(N-acetylglucosamine)-L-ala-D-glu-meso-2,6-diaminopimeloyl-D-ala-D-ala => 2 H+ + Two linked disacharide pentapeptide murein units (uncrosslinked, middle of chain) + 2 Undecaprenyl diphosphate | extracellular space | - | WP_071805794.1 | -
MCTP1Aex: Murein crosslinking transpeptidase 1A:(A2pm->D-ala) (periplasm) | Two linked disacharide pentapeptide murein units (uncrosslinked, middle of chain) => D-Alanine + Two disacharide linked murein units, pentapeptide crosslinked tetrapeptide (A2pm->D-ala) (middle of chain) | extracellular space | - | WP_071805794.1 | -
MCTP1Bex: Murein crosslinking transpeptidase 1B:(A2pm->A2pm) (periplasm) | Two linked disacharide pentapeptide murein units (uncrosslinked, middle of chain) => D-Alanyl-D-alanine + Two disacharide linked murein units, pentapeptide corsslinked tripeptide (A2pm->A2pm) (middle of chain) | extracellular space | - | WP_071805794.1 | -
ETHAAL: Ethanolamine ammonia-lyase | Ethanolamine => Acetaldehyde + Ammonium | cytosol | 4.3.1.7 | - | -
FACOAL100t2pp: Fatty-acid-CoA ligase (decanoate transport via vectoral Co-A coupling) | ATP [cytosol] + Coenzyme A [cytosol] + Decanoate (n-C10:0) [periplasm] + H+ [periplasm] => AMP [cytosol] + Decanoyl-CoA (n-C10:0CoA) [cytosol] + H+ [cytosol] + Diphosphate [cytosol] | several | - | WP_071802954.1 or WP_071805518.1 or WP_071806494.1 or WP_071808504.1 or WP_071809867.1 or WP_071810341.1 | -
FACOAE100: Fatty-acid-CoA thioesterase (decanoate) | Decanoyl-CoA (n-C10:0CoA) + H2O => Coenzyme A + Decanoate (n-C10:0) + H+ | cytosol | 3.1.2.2 | WP_071805342.1 | -
FACOAL120t2pp: Fatty-acid-CoA ligase (dodecanoate transport via vectoral Co-A coupling) | ATP [cytosol] + Coenzyme A [cytosol] + Dodecanoate (n-C12:0) [periplasm] + H+ [periplasm] => AMP [cytosol] + Dodecanoyl-CoA (n-C12:0CoA) [cytosol] + H+ [cytosol] + Diphosphate [cytosol] | several | - | WP_071802954.1 or WP_071805518.1 or WP_071806494.1 or WP_071808504.1 or WP_071809867.1 or WP_071810341.1 | -
FACOAE120: Fatty-acid-CoA thioesterase (dodecanoate) | Dodecanoyl-CoA (n-C12:0CoA) + H2O => Coenzyme A + Dodecanoate (n-C12:0) + H+ | cytosol | 3.1.2.2 | WP_071805342.1 | -
FACOAL140t2pp: Fatty-acid-CoA ligase (tetradecanoate transport via vectoral Co-A coupling) | ATP [cytosol] + Coenzyme A [cytosol] + H+ [periplasm] + Tetradecanoate (n-C14:0) [periplasm] => AMP [cytosol] + H+ [cytosol] + Diphosphate [cytosol] + Tetradecanoyl-CoA (n-C14:0CoA) [cytosol] | several | - | WP_071802954.1 or WP_071805518.1 or WP_071806494.1 or WP_071808504.1 or WP_071809867.1 or WP_071810341.1 | -
FACOAE140: Fatty-acid-CoA thioesterase (tetradecanoate) | H2O + Tetradecanoyl-CoA (n-C14:0CoA) => Coenzyme A + H+ + Tetradecanoate (n-C14:0) | cytosol | 3.1.2.2 | WP_071805342.1 or WP_071809288.1 | -
FACOAL141t2pp: Fatty-acid-CoA ligase (tetradecenoate transport via vectoral Co-A coupling) | ATP [cytosol] + Coenzyme A [cytosol] + H+ [periplasm] + Tetradecenoate (n-C14:1) [periplasm] => AMP [cytosol] + H+ [cytosol] + Diphosphate [cytosol] + Tetradecenoyl-CoA (n-C14:1CoA) [cytosol] | several | - | WP_071805518.1 or WP_071806494.1 or WP_071808504.1 or WP_071809867.1 or WP_071810341.1 | -
FACOAE141: Fatty-acid-CoA thioesterase (tetradecenoate) | H2O + Tetradecenoyl-CoA (n-C14:1CoA) => Coenzyme A + H+ + Tetradecenoate (n-C14:1) | cytosol | - | WP_071805342.1 | -
FACOAL160t2pp: Fatty-acid-CoA ligase (hexadecanoate transport via vectoral Co-A coupling) | ATP [cytosol] + Coenzyme A [cytosol] + H+ [periplasm] + Hexadecanoate (n-C16:0) [periplasm] => AMP [cytosol] + H+ [cytosol] + Palmitoyl-CoA (n-C16:0CoA) [cytosol] + Diphosphate [cytosol] | several | - | WP_071802954.1 or WP_071805518.1 or WP_071806494.1 or WP_071808504.1 or WP_071809867.1 or WP_071810341.1 | -
FACOAE160: Fatty-acid-CoA thioesterase (hexadecanoate) | H2O + Palmitoyl-CoA (n-C16:0CoA) => Coenzyme A + H+ + Hexadecanoate (n-C16:0) | cytosol | 3.1.2.22 | WP_071805342.1 or WP_071809288.1 | -
FACOAL161t2pp: Fatty-acid-CoA ligase (hexadecenoate transport via vectoral Co-A coupling) | ATP [cytosol] + Coenzyme A [cytosol] + H+ [periplasm] + Hexadecenoate (n-C16:1) [periplasm] => AMP [cytosol] + H+ [cytosol] + Hexadecenoyl-CoA (n-C16:1CoA) [cytosol] + Diphosphate [cytosol] | several | - | WP_071805518.1 or WP_071806494.1 or WP_071808504.1 or WP_071809867.1 or WP_071810341.1 | -
FACOAE161: Fatty-acid-CoA thioesterase (hexadecenoate) | H2O + Hexadecenoyl-CoA (n-C16:1CoA) => Coenzyme A + H+ + Hexadecenoate (n-C16:1) | cytosol | - | WP_071805342.1 or WP_071809288.1 | -
FACOAL180t2pp: Fatty-acid-CoA ligase (octadecanoate transport via vectoral Co-A coupling) | ATP [cytosol] + Coenzyme A [cytosol] + H+ [periplasm] + Octadecanoate (n-C18:0) [periplasm] => AMP [cytosol] + H+ [cytosol] + Diphosphate [cytosol] + Stearoyl-CoA (n-C18:0CoA) [cytosol] | several | - | WP_071805518.1 or WP_071806494.1 or WP_071808504.1 or WP_071809867.1 or WP_071810341.1 | -
FACOAE180: Fatty-acid-CoA thioesterase (octadecanoate) | H2O + Stearoyl-CoA (n-C18:0CoA) => Coenzyme A + H+ + Octadecanoate (n-C18:0) | cytosol | 3.1.2.2 | WP_071805342.1 | -
FACOAL181t2pp: Fatty-acid-CoA ligase (octadecenoate transport via vectoral Co-A coupling) | ATP [cytosol] + Coenzyme A [cytosol] + H+ [periplasm] + Octadecenoate (n-C18:1) [periplasm] => AMP [cytosol] + H+ [cytosol] + Octadecenoyl-CoA (n-C18:1CoA) [cytosol] + Diphosphate [cytosol] | several | - | WP_071805518.1 or WP_071806494.1 or WP_071808504.1 or WP_071809867.1 or WP_071810341.1 | -
FACOAE181: Fatty-acid-CoA thioesterase (octadecenoate) | H2O + Octadecenoyl-CoA (n-C18:1CoA) => Coenzyme A + H+ + Octadecenoate (n-C18:1) | cytosol | - | WP_071805342.1 | -
FACOAL60t2pp: Fatty-acid-CoA ligase (hexanoate transport via vectoral Co-A coupling) | ATP [cytosol] + Coenzyme A [cytosol] + H+ [periplasm] + Hexanoate (n-C6:0) [periplasm] => AMP [cytosol] + H+ [cytosol] + Hexanoyl-CoA (n-C6:0CoA) [cytosol] + Diphosphate [cytosol] | several | - | WP_071802954.1 or WP_071805518.1 or WP_071806494.1 or WP_071808504.1 or WP_071809867.1 or WP_071810341.1 | -
FACOAE60: Fatty-acid-CoA thioesterase (hexanoate) | H2O + Hexanoyl-CoA (n-C6:0CoA) => Coenzyme A + H+ + Hexanoate (n-C6:0) | cytosol | - | WP_071805342.1 | -
FACOAL80t2pp: Fatty-acid-CoA ligase (octanoate transport via vectoral Co-A coupling) | ATP [cytosol] + Coenzyme A [cytosol] + H+ [periplasm] + Octanoate (n-C8:0) [periplasm] => AMP [cytosol] + H+ [cytosol] + Octanoyl-CoA (n-C8:0CoA) [cytosol] + Diphosphate [cytosol] | several | - | WP_071802954.1 or WP_071805518.1 or WP_071806494.1 or WP_071808504.1 or WP_071809867.1 or WP_071810341.1 | -
FACOAE80: Fatty-acid-CoA thioesterase (octanoate) | H2O + Octanoyl-CoA (n-C8:0CoA) => Coenzyme A + H+ + Octanoate (n-C8:0) | cytosol | - | WP_071805342.1 | -
G1PACT: Glucosamine-1-phosphate N-acetyltransferase | Acetyl-CoA + D-Glucosamine 1-phosphate => N-Acetyl-D-glucosamine 1-phosphate + Coenzyme A + H+ | cytosol | 2.3.1.157 | WP_071803217.1 or WP_071809345.1 | -
UAGDP: UDP-N-acetylglucosamine diphosphorylase | N-Acetyl-D-glucosamine 1-phosphate + H+ + UTP => Diphosphate + UDP-N-acetyl-D-glucosamine | cytosol | 2.7.7.23 | WP_071803217.1 or WP_071809345.1 | -
UAGCVT: UDP-N-acetylglucosamine 1-carboxyvinyltransferase | Phosphoenolpyruvate + UDP-N-acetyl-D-glucosamine => Phosphate + UDP-N-acetyl-3-O-(1-carboxyvinyl)-D-glucosamine | cytosol | 2.5.1.7 | WP_071808011.1 or WP_071808162.1 | -
UAPGR: UDP-N-acetylenolpyruvoylglucosamine reductase | H+ + Nicotinamide adenine dinucleotide phosphate - reduced + UDP-N-acetyl-3-O-(1-carboxyvinyl)-D-glucosamine => Nicotinamide adenine dinucleotide phosphate + UDP-N-acetylmuramate | cytosol | 1.3.1.98 | WP_071809574.1 | -
UAMAS: UDP-N-acetylmuramoyl-L-alanine synthetase | L-Alanine + ATP + UDP-N-acetylmuramate => ADP + H+ + Phosphate + UDP-N-acetylmuramoyl-L-alanine | cytosol | 6.3.2.8 | WP_071806131.1 | -
UAMAGS: UDP-N-acetylmuramoyl-L-alanyl-D-glutamate synthetase | ATP + D-Glutamate + UDP-N-acetylmuramoyl-L-alanine => ADP + H+ + Phosphate + UDP-N-acetylmuramoyl-L-alanyl-D-glutamate | cytosol | 6.3.2.9 | WP_071807298.1 | -
UAAGDS: UDP-N-acetylmuramoyl-L-alanyl-D-glutamyl-meso-2,6-diaminopimelate synthetase | Meso-2,6-Diaminoheptanedioate + ATP + UDP-N-acetylmuramoyl-L-alanyl-D-glutamate => ADP + H+ + Phosphate + UDP-N-acetylmuramoyl-L-alanyl-D-gamma-glutamyl-meso-2,6-diaminopimelate | cytosol | 6.3.2.13 | WP_071806127.1 or WP_071809668.1 or WP_084556838.1 | -
G1PCTYT: Alpha-D-glucose cytidylyltransferase | CTP + D-Glucose 1-phosphate + H+ <=> Diphosphate + CDP-glucose | cytosol | 2.7.7.33 | - | -
CDPGLC46DH: CDP glucose 4 6 dehydratase | CDP-glucose => H2O + CDP-4-dehydro-6-deoxy-D-glucose | cytosol | 4.2.1.45 | - | -
CDP4D6DGLCRx: CDP 4 dehydro 6 deoxyglucose reductase | H+ + Nicotinamide adenine dinucleotide - reduced + CDP-4-dehydro-6-deoxy-D-glucose => H2O + Nicotinamide adenine dinucleotide + CDP-4-dehydro-3-6-dideoxy-D-glucose | cytosol | - | - | -
CDPABEQS: CDP abequose synthase | H+ + Nicotinamide adenine dinucleotide - reduced + CDP-4-dehydro-3-6-dideoxy-D-glucose => Nicotinamide adenine dinucleotide + CDP-abequose | cytosol | - | - | -
UDCPAT: Abequosyl transferase | CDP-abequose + Undecaprenyl diphosphate galactose-rhamnose-mannose => CDP + H+ + Undecaprenyl diphosphate galactose-rhamnose-mannose-abequose | cytosol | - | - | -
OACT: O-antigen Acetyl-Transferase | Acetyl-CoA + Undecaprenyl diphosphate galactose-rhamnose-mannose-abequose => Coenzyme A + Undecaprenyl diphosphate galactose-rhamnose-mannose-abequose-acetyl | cytosol | - | - | -
G1PTT: Glucose-1-phosphate thymidylyltransferase | DTTP + D-Glucose 1-phosphate + H+ => DTDPglucose + Diphosphate | cytosol | 2.7.7.24 | - | -
TDPGDH: DTDPglucose 4,6-dehydratase | DTDPglucose => DTDP-4-dehydro-6-deoxy-D-glucose + H2O | cytosol | 4.2.1.46 | WP_071803255.1 or WP_071804038.1 | -
TDPDRE: DTDP-4-dehydrorhamnose 3,5-epimerase | DTDP-4-dehydro-6-deoxy-D-glucose => DTDP-4-dehydro-6-deoxy-L-mannose | cytosol | 5.1.3.13 | WP_071803247.1 | -
TDPDRR: DTDP-4-dehydrorhamnose reductase | DTDP-4-dehydro-6-deoxy-L-mannose + H+ + Nicotinamide adenine dinucleotide phosphate - reduced => DTDP-L-rhamnose + Nicotinamide adenine dinucleotide phosphate | cytosol | 1.1.1.133 | WP_084556996.1 | -
UDCPRT: Rhamnosyl transferase | DTDP-L-rhamnose + Undecaprenyl diphosphate galactose => DTDP + H+ + Undecaprenyl diphosphate galactose-rhamnose | cytosol | - | - | -
UDCPMT: Mannosyl transferase | GDP-D-mannose + Undecaprenyl diphosphate galactose-rhamnose => GDP + H+ + Undecaprenyl diphosphate galactose-rhamnose-mannose | cytosol | - | - | -
GALUi: UTP-glucose-1-phosphate uridylyltransferase (irreversible) | D-Glucose 1-phosphate + H+ + UTP => Diphosphate + UDPglucose | cytosol | 2.7.7.9 | WP_071803153.1 or WP_071809345.1 | -
UDPGD: UDPglucose 6-dehydrogenase | H2O + 2 Nicotinamide adenine dinucleotide + UDPglucose => 3 H+ + 2 Nicotinamide adenine dinucleotide - reduced + UDP-D-glucuronate | cytosol | 1.1.1.22 | WP_071804311.1 or WP_071804317.1 or WP_071805863.1 | -
GF6PTA: Glutamine-fructose-6-phosphate transaminase | D-Fructose 6-phosphate + L-Glutamine => D-Glucosamine 6-phosphate + L-Glutamate | cytosol | 2.6.1.16 | WP_071806334.1 or WP_071808217.1 or WP_071808681.1 | -
GLUR: Glutamate racemase | D-Glutamate <=> L-Glutamate | cytosol | 5.1.1.3 | - | -
MAN1PT2: Mannose-1-phosphate guanylyltransferase (GDP) | GDP + H+ + D-Mannose 1-phosphate => GDP-D-mannose + Phosphate | cytosol | 2.7.7.22 | WP_071809292.1 | -
GDPMNH: GDP-mannose mannosyl hydrolase | GDP-D-mannose + H2O => GDP + H+ + D-Mannose | cytosol | - | - | -
MI1PP: Myo-inositol 1-phosphatase | H2O + 1D-myo-Inositol 1-phosphate => Myo-Inositol + Phosphate | cytosol | 3.1.3.25 | WP_071806614.1 or WP_071808600.1 or WP_084557072.1 | -
UDCPDP: Undecaprenyl-diphosphatase | H2O + Undecaprenyl diphosphate => H+ + Phosphate + Undecaprenyl phosphate | cytosol | - | WP_071803425.1 | -
UDCPGT: Undecaprenol-phosphate galactosephosphotransferase | 2 H+ + Undecaprenyl phosphate + UDPgalactose => UMP + Undecaprenyl diphosphate galactose | cytosol | - | - | -